A KEGG organism pathway
Organism: Thermomonas carbonis (Prokaryotes > Bacteria > other Gammaproteobacteria > Thermomonas)
The steps and any description are KEGG's general ones. This genome's genes are matched to them by orthology.

Reaction sequence 1:
1) Acetyl-CoA + Oxaloacetate <=> Citrate. Citrate + CoA <=> Acetyl-CoA + H2O + Oxaloacetate (R00351, EC 2.3.3.1). Catalysed by citrate synthase: H9L16_02225.
2) Citrate <=> cis-Aconitate. Citrate <=> cis-Aconitate + H2O (R01325, EC 4.2.1.3). Catalysed by aconitate hydratase: acnA (H9L16_13030); aconitate hydratase 2 / 2-methylisocitrate dehydratase: acnB (H9L16_13045).
3) cis-Aconitate <=> Isocitrate. Isocitrate <=> cis-Aconitate + H2O (R01900, EC 4.2.1.3). Catalysed by aconitate hydratase: acnA; aconitate hydratase 2 / 2-methylisocitrate dehydratase: acnB.
4) Isocitrate => Glyoxylate. Isocitrate <=> Succinate + Glyoxylate (R00479, EC 4.1.3.1). Catalysed by isocitrate/methylisocitrate lyase: aceA (H9L16_04110).
5) Acetyl-CoA + Glyoxylate <=> (S)-Malate. (S)-Malate + CoA <=> Acetyl-CoA + H2O + Glyoxylate (R00472, EC 2.3.3.9). Catalysed by malate synthase: H9L16_04115.
6) (S)-Malate <=> Oxaloacetate. (S)-Malate + NAD+ <=> Oxaloacetate + NADH + H+ (R00342, EC 1.1.1.37). Catalysed by malate dehydrogenase: H9L16_09330.

Further reactions:
  Acetyl-CoA => Acetoacetyl-CoA. 2 Acetyl-CoA <=> CoA + Acetoacetyl-CoA (R00238, EC 2.3.1.9). Catalysed by acetyl-CoA C-acetyltransferase: H9L16_05860, H9L16_10260, H9L16_14390.
  Acetoacetyl-CoA => (R)-3-Hydroxybutanoyl-CoA. (R)-3-Hydroxybutanoyl-CoA + NADP+ <=> Acetoacetyl-CoA + NADPH + H+ (R01977, EC 1.1.1.36). Catalysed by acetoacetyl-CoA reductase: phbB (H9L16_14945).
  D-Ribulose 1,5-bisphosphate => 2-Phosphoglycolate + 3-Phospho-D-glycerate. D-Ribulose 1,5-bisphosphate + Oxygen <=> 3-Phospho-D-glycerate + 2-Phosphoglycolate (R03140, EC 4.1.1.39). Catalysed by ribulose-bisphosphate carboxylase large chain: H9L16_02760.
  Glycine => L-Serine. 5,10-Methylenetetrahydrofolate + Glycine + H2O <=> Tetrahydrofolate + L-Serine (R00945, EC 2.1.2.1). Catalysed by glycine hydroxymethyltransferase: H9L16_07880.
  Glycine => Ammonia. Glycine + Tetrahydrofolate + NAD+ <=> 5,10-Methylenetetrahydrofolate + Ammonia + CO2 + NADH + H+ (R01221, EC 1.4.1.27). Catalysed by glycine cleavage system P protein (glycine dehydrogenase): gcvP (H9L16_10075); dihydrolipoyl dehydrogenase: lpdA (H9L16_03280); glycine cleavage system T protein (aminomethyltransferase): gcvT (H9L16_01855); glycine cleavage system H protein: gcvH (H9L16_01850).
  L-Glutamate => L-Glutamine. ATP + L-Glutamate + Ammonia <=> ADP + Orthophosphate + L-Glutamine (R00253, EC 6.3.1.2). Catalysed by glutamine synthetase: glnA (H9L16_05770).
  Acetate => Acetyl-CoA. ATP + Acetate + CoA <=> AMP + Diphosphate + Acetyl-CoA (R00235, EC 6.2.1.1). Catalysed by acetyl-CoA synthetase: acs (H9L16_04620).
  4-Hydroxy-2-oxoglutarate <=> Pyruvate + Glyoxylate (R00470, EC 4.1.3.42). Catalysed by 2-dehydro-3-deoxyphosphogluconate aldolase / (4S)-4-hydroxy-2-oxoglutarate aldolase: H9L16_15440.
  N-Formylderivatives => Formate. N-Formyl-L-glutamate + H2O <=> Formate + L-Glutamate (R00525, EC 3.5.1.68). Catalysed by N-formylglutamate deformylase: hutG (H9L16_09885).
  N-Formylderivatives => Formate. 10-Formyltetrahydrofolate + H2O <=> Formate + Tetrahydrofolate (R00944, EC 3.5.1.10). Catalysed by formyltetrahydrofolate deformylase: purU (H9L16_13715).
  N-Formylderivatives => Formate. L-Formylkynurenine + H2O <=> Formate + L-Kynurenine (R01959, EC 3.5.1.9). Catalysed by arylformamidase: H9L16_01200.

Name of this pathway: Glyoxylate and dicarboxylate metabolism - Thermomonas carbonis
KEGG pathway tcn00630
Class: Metabolism > Carbohydrate metabolism

Modules complete in this genome:
  Glyoxylate cycle (M00012)
  Glycine cleavage system (M00621)
